Organism: Desulfolithobacter dissulfuricans GF1, genome GCF_025998535.1 (Thermodesulfobacteriota); 8 of 9 orthologous groups of one pathway present.

- SecA, Preprotein translocase subunit SecA (COG0653): GF1_RS04015 (WP_267928332.1, 849 aa)
- SecB, Preprotein translocase subunit SecB (COG1952): GF1_RS13570 (WP_267927092.1, 155 aa)
- SecE, Preprotein translocase subunit SecE (COG0690): GF1_RS11630 (WP_267926727.1, 67 aa)
- SecG, Protein translocase subunit SecG (COG1314): GF1_RS13480 (WP_267927074.1, 135 aa)
- SecY, Preprotein translocase subunit SecY (COG0201): GF1_RS11465 (WP_267926693.1, 434 aa)
- Srp, Signal recognition particle GTPase Srp/Ffh (COG0541): GF1_RS07810 (WP_267929066.1, 449 aa)
- FtsY, Signal recognition particle GTPase FtsY (COG0552): GF1_RS03475 (WP_267928233.1, 422 aa)
- YidC, Membrane protein insertase Oxa1/YidC/SpoIIIJ (COG0706): GF1_RS12265 (WP_267926836.1, 560 aa)
Not found in this genome: Oxa1 (COG1422)

Pathway or system: Sec pathway.
